AGORA2 Microbacterium gubbeenense DSM 15944: Starch and sucrose metabolism
Organism: Microbacterium gubbeenense DSM 15944
13 reactions and 12 genes.
Reactions are grouped by the subsystem they have in other AGORA2 strains.

1. 1,4-beta-D-Glucan glucohydrolase (BGLA), EC 3.2.1.21
   cellobiose + H2O → 2 D-glucose  (cytoplasm)
   Genes: g.207197.CDS.444 or g.207197.CDS.1758 or g.207197.CDS.1255

2. beta-glucosidase (methyl-alpha-D-glucoside) (MADGBG), EC 3.2.1.21
   H2O + alpha-Methyl-D-glucoside ⇌ D-glucose + methanol  (cytoplasm)
   Genes: g.207197.CDS.1255 or g.207197.CDS.1758 or g.207197.CDS.444

3. beta-glucosidase (MBDGBG), EC 3.2.1.21
   H2O + beta-Methylglucoside ⇌ D-glucose + methanol  (cytoplasm)
   Genes: g.207197.CDS.444 or g.207197.CDS.1758 or g.207197.CDS.1255

4. Maltose phosphorylase (MLTP4), EC 2.4.1.8
   Maltose + phosphate ⇌ beta D-Glucose 1-phosphate + D-glucose  (cytoplasm)
   Genes: g.207197.CDS.276 and g.207197.CDS.276

5. alpha,alpha-Trehalose:orthophosphate beta-D-glucosyltransferase (TREGLUDR2), EC 2.4.1.64
   phosphate + Trehalose ⇌ beta D-Glucose 1-phosphate + D-glucose  (cytoplasm)
   Genes: g.207197.CDS.276 and g.207197.CDS.276

6. glycogen synthase (ADPGlc) (GLCS1), EC 2.4.1.21
   ADP alpha-D-glucoside(2-) → ADP + Glycogen + H+  (cytoplasm)
   Genes: g.207197.CDS.2454

7. glycogen phosphorylase (GLCP)
   Glycogen + phosphate → D-Glucose 1-phosphate  (cytoplasm)
   Genes: g.207197.CDS.2635

8. 3 phospho D glyceroyl phosphate alpha D glucose 1 phosphate 6 phosphotransferase (G16BPS)
   3-Phospho-D-glyceroyl phosphate + D-Glucose 1-phosphate ⇌ 3-Phospho-D-glycerate + Alpha-D-Glucose 1,6-bisphosphate  (cytoplasm)
   Genes: g.207197.CDS.122

9. Alpha-Glucosidase (MALT), EC 3.2.1.20
   H2O + Maltose → 2 D-glucose  (cytoplasm)
   Genes: g.207197.CDS.744

10. maltose O-acetyltransferase (MALTATr), EC 2.3.1.79
   Acetyl-CoA + Maltose ⇌ Acetyl-maltose + CoA  (cytoplasm)
   Genes: g.207197.CDS.1363 or g.207197.CDS.136

11. alpha,alpha-trehalose-phosphate synthase (UDP-forming) (TRE6PS), EC 2.4.1.15
   D-Glucose 6-phosphate + UDPglucose → H+ + alpha,alpha-Trehalose 6-phosphate + UDP  (cytoplasm)
   Genes: g.207197.CDS.455

12. trehalose-phosphatase (TRE6PP), EC 3.1.3.12
   H2O + alpha,alpha-Trehalose 6-phosphate → phosphate + Trehalose  (cytoplasm)
   Genes: g.207197.CDS.181

13. Alpha, Alpha-Trehalase (TREH), EC 3.2.1.28
   H2O + Trehalose → 2 D-glucose  (cytoplasm)